Pathway: Glycerophospholipid metabolism - Altererythrobacter arenosus
KEGG pathway altc00564
Organism: Altererythrobacter arenosus (Prokaryotes > Bacteria > Alphaproteobacteria > Altererythrobacter)
Genes are placed on KEGG's reference pathway by orthology. The organism may not use every step.
Only part of this genome's gene assignments is listed here.
Class: Metabolism > Lipid metabolism

Reactions
  CDP-diacylglycerol => Phosphatidylserine. CDP-diacylglycerol + L-Serine <=> CMP + Phosphatidylserine (R01800, EC 2.7.8.8). Catalysed by CDP-diacylglycerol---serine O-phosphatidyltransferase: pssA (P7228_16060).
  sn-Glycerol 3-phosphate <=> Glycerone phosphate. sn-Glycerol 3-phosphate + NAD+ <=> Glycerone phosphate + NADH + H+ (R00842, EC 1.1.1.94). Catalysed by glycerol-3-phosphate dehydrogenase (NAD(P)+): P7228_10565.
  1-Acyl-sn-glycerol 3-phosphate => Phosphatidate. Phosphatidate + CoA <=> 1-Acyl-sn-glycerol 3-phosphate + Acyl-CoA (R02241, EC 2.3.1.51). Catalysed by 1-acyl-sn-glycerol-3-phosphate acyltransferase: P7228_04460.
  sn-Glycerol 3-phosphate <=> Glycerone phosphate. sn-Glycerol 3-phosphate + NADP+ <=> Glycerone phosphate + NADPH + H+ (R00844, EC 1.1.1.94). Catalysed by glycerol-3-phosphate dehydrogenase (NAD(P)+): P7228_10565.
  sn-Glycerol 3-phosphate <=> Glycerone phosphate. sn-Glycerol 3-phosphate + FAD <=> Glycerone phosphate + FADH2 (R00848, EC 1.1.5.3). Catalysed by glycerol-3-phosphate dehydrogenase: glpD (P7228_01765).
  sn-Glycerol 3-phosphate => 1-Acyl-sn-glycerol 3-phosphate. Acyl phosphate + sn-Glycerol 3-phosphate <=> 1-Acyl-sn-glycerol 3-phosphate + Orthophosphate (R12241, EC 2.3.1.275). Catalysed by acyl phosphate:glycerol-3-phosphate acyltransferase: plsY (P7228_15100).
  CDP-diacylglycerol => Phosphatidylglycerophosphate. CDP-diacylglycerol + sn-Glycerol 3-phosphate <=> CMP + Phosphatidylglycerophosphate (R01801, EC 2.7.8.5). Catalysed by CDP-diacylglycerol---glycerol-3-phosphate 3-phosphatidyltransferase: pgsA (P7228_15880).

Modules complete in this genome
  Phosphatidylethanolamine (PE) biosynthesis, PA => PS => PE (M00093)
